Pathway: Viral protein interaction with cytokine and cytokine receptor - Camelus ferus (Wild Bactrian camel)
KEGG pathway cfr04061
Organism: Camelus ferus (Wild Bactrian camel) (Eukaryotes > Animals > Mammals > Artiodactyla)
Projected from a reference pathway through KEGG orthologs, so not all of it need apply to this organism.
Class: Environmental Information Processing > Signaling molecules and interaction

Viruses have evolved diverse mechanisms to evade detection and destruction by the immune system, including copying and repurposing host cytokine and cytokine receptor genes. Viral cytokines and cytokine receptors, together with a group of structurally unique, soluble, cytokine-binding or cytokine receptor-binding proteins, represent the three major molecular strategies for subversion and modulation of the host cytokine networks mainly in large DNA viruses. Viral cytokines and cytokine receptor homologs, including other binding proteins, may activate or inhibit cytokine signaling and possibly affect different aspects of immunity.

## Interactions and regulation (reference wiring, genes placed by orthology)
- Key: -> activation, -| inhibition, => induced expression, =| repressed expression, --- binding, -+- dissociation, ..> indirect effect, -/- lost interaction, ... state change.
- CCL14 group (CCL14, CCL16, 102520714 [CCL5], 116669206 [CCL3], 102521236 [CCL8], 106728467 [CCL15_23]) -> CCR1
- CCL11 group (CCL11, CCL24, CCL26, CCL27, CCL28, 102520714 [CCL5], 106728467 [CCL15_23], 116663052 [CCL27]) -> CCR3
- CCL20 -> CCR6
- CCL1 -> CCR8
- CXCL6/CXCL8/116657069 [CXCL1_2_3] -> CXCR1
- CXCL12 -> CXCR4/ACKR3
- IL10 -> the complex of IL10RB + IL10RA
- TNF -> TNFRSF1A; TNFRSF1B
- LTA -> TNFRSF1A; LTBR; TNFRSF1B
- TNFSF14 -> LTBR
- CCL17/CCL22/102520714 [CCL5] -> CCR4
- CXCL6 group (CXCL6, CXCL8, PPBP, 116657069 [CXCL1_2_3]) -> CXCR2
- IL6 -> IL6R
- CCL27 group (CCL27, 102521236 [CCL8], 102515788 [CCL2], 116663052 [CCL27]) -> 102511746 [CCR2]
- CCL25 -> CCR9/ACKR4
- IL2 -> the complex of IL2RB + IL2RA; IL2RB
- TNFSF10 -> 102505260 [TNFRSF10A_B]/106730027 [TNFRSF10A_B]/116660778 [TNFRSF10A_B]
- 116669206 [CCL3] group (116669206 [CCL3], 102504527 [CCL4], 102520714 [CCL5], 102521236 [CCL8]) -> CCR5
- CCL27/CCL28/116663052 [CCL27] -> CCR10
- CXCL9 group (CXCL9, CXCL10, CXCL11, CXCL13, 102511168 [PF4]) -> CXCR3
- CXCL13 -> CXCR5
- 102507143 [XCL] -> XCR1
- IL18/IL37 -> the complex of IL18RAP + IL18R1
- CCL19/CCL21 -> ACKR4/CCR7
- CX3CL1 -> CX3CR1
- IL19/IL20/IL24 -> the complex of IL20RB + IL20RA
- IL34 -> CSF1R
- CSF1 -> CSF1R
- IL20/IL24 -> the complex of IL20RB + IL22RA1

## Genes
- TNF (102510424): tumor necrosis factor [K03156]
- TNFRSF1A (102508884): tumor necrosis factor receptor superfamily member 1A isoform X1 [K03158]
- LTBR (102508408): LOW QUALITY PROTEIN: tumor necrosis factor receptor superfamily member 3 [K03159]
- CXCR1 (102512865): C-X-C chemokine receptor type 1 [K04175]
- CCR1 (102507234): C-C chemokine receptor type 1 isoform X1 [K04176]
- 102511746: LOW QUALITY PROTEIN: C-C chemokine receptor type 2 [K04177]
- CCR3 (102511498): C-C chemokine receptor type 3 [K04178]
- CCR4 (102518584): C-C chemokine receptor type 4 [K04179]
- CCR5 (102511990): C-C chemokine receptor type 5 [K04180]
- CCR6 (102513080): C-C chemokine receptor type 6 isoform X2 [K04181]
- CCR7 (102504686): C-C chemokine receptor type 7 [K04182]
- CCR8 (102513331): C-C chemokine receptor type 8 [K04183]
- CCR9 (102510553): C-C chemokine receptor type 9 isoform X1 [K04184]
- CCR10 (102522772): C-C chemokine receptor type 10 [K04185]
- ACKR4 (102520237): atypical chemokine receptor 4 [K04186]
- CXCR3 (102519586): C-X-C chemokine receptor type 3 [K04188]
- CXCR4 (102513077): C-X-C chemokine receptor type 4 [K04189]
- CXCR5 (102515626): C-X-C chemokine receptor type 5 isoform X2 [K04190]
- CX3CR1 (102513075): CX3C chemokine receptor 1 [K04192]
- XCR1 (102511251): chemokine XC receptor 1 [K04193]
- ACKR3 (102518890): atypical chemokine receptor 3 [K04304]
- TNFSF10 (102506160): tumor necrosis factor ligand superfamily member 10 [K04721]
- 102505260: tumor necrosis factor receptor superfamily member 10B isoform X1 [K04722]
- 106730027: tumor necrosis factor receptor superfamily member 10A isoform X1 [K04722]
- 116660778: tumor necrosis factor receptor superfamily member 10B-like isoform X1 [K04722]
- CXCR2 (106729878): C-X-C chemokine receptor type 2 isoform X2 [K05050]
- IL6R (102511771): interleukin-6 receptor subunit alpha [K05055]
- IL6ST (102511873): interleukin-6 receptor subunit beta [K05060]
- IL2RA (102520401): interleukin-2 receptor subunit alpha isoform X1 [K05068]
- IL2RB (102524470): LOW QUALITY PROTEIN: interleukin-2 receptor subunit beta [K05069]
- CSF1R (102513202): macrophage colony-stimulating factor 1 receptor [K05090; EC 2.7.10.1]
- IL10RA (102520477): interleukin-10 receptor subunit alpha [K05134]
- IL10RB (102524026): interleukin-10 receptor subunit beta isoform X1 [K05135]
- IL20RA (102522495): interleukin 20 receptor alpha [K05136]
- IL20RB (102520651): interleukin 20 receptor beta [K05137]
- IL22RA1 (102518591): interleukin 22 receptor alpha 1 [K05138]
- TNFRSF1B (102507931): tumor necrosis factor receptor superfamily member 1B isoform X1 [K05141]
- IL18R1 (102504105): interleukin-18 receptor 1 [K05173]
- IL18RAP (102506491): LOW QUALITY PROTEIN: interleukin-18 receptor accessory protein [K05174]
- IL6 (102515320): interleukin-6 [K05405]
- 102511168: platelet factor 4 [K05407]
- 116669206: LOW QUALITY PROTEIN: C-C motif chemokine 3-like [K05408]
- CXCL9 (102511674): C-X-C motif chemokine 9 [K05416]
- IL2 (102514894): interleukin-2 [K05429]
- IL10 (102518112): interleukin-10 [K05443]
- IL19 (102508518): interleukin 19 [K05444]
- CSF1 (102518652): macrophage colony-stimulating factor 1 isoform X2 [K05453]
- LTA (102510664): lymphotoxin alpha (TNF superfamily, member 1) [K05468]
- TNFSF14 (102522526): tumor necrosis factor ligand superfamily member 14 isoform X5 [K05477]
- IL18 (102520544): interleukin-18 isoform X3 [K05482]
- IL37 (102510379): interleukin 37 [K05485]
- 116657069: LOW QUALITY PROTEIN: growth-regulated alpha protein-like [K05505]
- CXCL6 (102510945): C-X-C motif chemokine 5/6 [K05506]
- 102507143: C motif chemokine [K05507]
- CX3CL1 (102511750): C-X3-C motif chemokine 1 [K05508]
- 106728467: C-C motif chemokine 15/23 [K05511]
- CCL19 (102505528): C-C motif chemokine 19 [K05512]
- CCL28 (102514680): C-C motif chemokine 28 [K05513]
- CCL1 (102522224): C-C motif chemokine 1 [K05514]
- PPBP (102506663): platelet basic protein [K10029]
- CXCL8 (102506409): interleukin-8 [K10030]
- CXCL12 (102515651): stromal cell-derived factor 1 isoform X1 [K10031]
- CXCL13 (102513531): C-X-C motif chemokine 13 [K10032]
- CXCL14 (102516100): C-X-C motif chemokine 14 [K10033]
- 102520714: C-C motif chemokine 5 [K12499]
- CXCL10 (102511430): C-X-C motif chemokine 10 [K12671]
- CXCL11 (102511189): C-X-C motif chemokine 11 [K12672]
- 102504527: C-C motif chemokine 4 [K12964]
- CCL25 (102518790): C-C motif chemokine 25 [K13072]
- 102515788: C-C motif chemokine 2 [K14624]
- CCL20 (102512685): C-C motif chemokine 20 [K14625]
- CCL21 (102524433): C-C motif chemokine 21 [K16062]
- 102521236: C-C motif chemokine 8 [K16596]
- CCL11 (102522474): C-C motif chemokine 11 [K16597]
- CCL27 (102524177): C-C motif chemokine 27 [K16598]
- 116663052: C-C motif chemokine 27 [K16598]
- CCL17 (102510430): C-C motif chemokine 17 [K21083]
- CCL14 (102520473): C-C motif chemokine 14 [K21092]
- CCL16 (102523101): C-C motif chemokine 16 [K21093]
- CCL22 (102510669): C-C motif chemokine 22 [K21095]
- CCL26 (116657408): C-C motif chemokine 26 [K21096]
- CCL24 (102510915): C-C motif chemokine 24 [K21097]
- IL34 (102515451): interleukin 34 [K22633]
- IL20 (102508272): interleukin 20 [K22667]
- IL24 (102508042): interleukin 24 [K22668]
